Organism: Arabidopsis thaliana
Source: MapMan bin assignment (MapMan store resource 532)

Genes assigned to this bin (1):
- HCT (hydroxycinnamoyl-CoA shikimate/quinate hydroxycinnamoyl transferase)

MapMan bin: Cell wall organisation > lignin > monolignol biosynthesis > hydroxycinnamoyl-CoA:quinate/shikimate O-hydroxycinnamoyltransferase (HCT)
Identifier: 21.6.1.1
Parent bin: Cell wall organisation > lignin > monolignol biosynthesis
